# Mannose type O-glycan biosynthesis - Ictalurus punctatus (channel catfish)
KEGG pathway ipu00515
Organism: Ictalurus punctatus (channel catfish) (Eukaryotes > Animals > Fishes > Siluriformes)
Derived from the reference map by orthology, which does not show that the pathway is active here.
Class: Metabolism > Glycan biosynthesis and metabolism

Biosynthesis of mammalian O-mannosyl glycans is initiated by the transfer of mannose from mannose-P-Dol to serine or threonine residue, followed by extensions with N-acetylglucosamine (GlcNAc) and galactose (Gal) to generate core M1, M2 and M3 glycans. Core M1 and M2 glycans can then be further attached by fucose residues, sialic acid terminals and sulfatded glucuroinc acid terminals. Core M3 glycan is involved in the synthesis of alpha-dystroglycan, a heavily glycosylated protein found in muscle and brain tissues. Core M3 glycan contains a tandem repeat of ribitol 5-phosphate (Rbo5P) and -alpha3-GlcA-beta3-Xyl- repeating structures. Defects of genes encoding core glycans and modified core M3 glycans are associated with various congenital diseases, such as muscular dystrophies caused by reduced O-mannosylation of alpha-dystroglycan in skeletal muscles.

O-glycan biosynthesis, mannose type (core M3) (module M00872, complete in this genome):
1) Dolichyl phosphate D-mannose + [Protein]-L-serine => (Man)1 (Ser/Thr)1. Dolichyl phosphate D-mannose + [Protein]-L-serine <=> Dolichyl phosphate + G13027 (R07620, EC 2.4.1.109). Catalysed by dolichyl-phosphate-mannose-protein mannosyltransferase: pomt1 (108255768), pomt2 (108270454).
2) (Man)1 (Ser/Thr)1 => (GlcNAc)1 (Man)1 (Ser/Thr)1. UDP-N-acetyl-D-glucosamine + G13027 <=> UDP + G13087 (R11407, EC 2.4.1.312). Catalysed by protein O-mannose beta-1,4-N-acetylglucosaminyltransferase: pomgnt2 (108268718).
3) (GlcNAc)1 (Man)1 (Ser/Thr)1 => O-mannose core M3. G13087 + UDP-N-acetyl-D-galactosamine <=> O-mannose core M3 + UDP (R12292, EC 2.4.1.313). Catalysed by beta-1,3-N-acetylgalactosaminyltransferase 2: b3galnt2 (108263411).
4) O-mannose core M3 => Phospho-core M3. O-mannose core M3 + ATP <=> Phospho-core M3 + ADP (R12293, EC 2.7.1.183). Catalysed by glycoprotein-mannosyl O6-kinase: pomk (108263618).
5) New starting compound: CTP + D-Ribitol 5-phosphate => CDP-ribitol. CTP + D-Ribitol 5-phosphate <=> Diphosphate + CDP-ribitol (R02921, EC 2.7.7.40). Catalysed by D-ribitol-5-phosphate cytidylyltransferase: crppa (108277411).
6) CDP-ribitol + Phospho-core M3 => (GalNAc)1 (GlcNAc)1 (Man)1 (Rib-ol)1 (P)2 (Ser/Thr)1. Phospho-core M3 + CDP-ribitol <=> G13093 + CMP (R12294, EC 2.7.8.-). Catalysed by fukutin: fktn (108259698).
7) (GalNAc)1 (GlcNAc)1 (Man)1 (Rib-ol)1 (P)2 (Ser/Thr)1 => (GalNAc)1 (GlcNAc)1 (Man)1 (Rib-ol)2 (P)3 (Ser/Thr)1. G13093 + CDP-ribitol <=> G13094 + CMP (R12295, EC 2.7.8.-). Catalysed by fukutin-related protein: fkrp (108277811).
8) (GalNAc)1 (GlcNAc)1 (Man)1 (Rib-ol)2 (P)3 (Ser/Thr)1 => (GalNAc)1 (GlcNAc)1 (Man)1 (Rib-ol)2 (Xyl)1 (P)3 (Ser/Thr)1. UDP-D-xylose + G13094 <=> UDP + G13095 (R12244, EC 2.4.2.61). Catalysed by alpha-dystroglycan beta1,4-xylosyltransferase: rxylt1 (124627936).
9) (GalNAc)1 (GlcNAc)1 (Man)1 (Rib-ol)2 (Xyl)1 (P)3 (Ser/Thr)1 => (GalNAc)1 (GlcA)1 (GlcNAc)1 (Man)1 (Rib-ol)2 (Xyl)1 (P)3 (Ser/Thr)1. G13095 + UDP-D-glucuronate <=> G13096 + UDP (R12296, EC 2.4.1.-). Catalysed by beta-1,4-glucuronyltransferase 1: b4gat1 (108267907).
10) (GalNAc)1 (GlcA)1 (GlcNAc)1 (Man)1 (Rib-ol)2 (Xyl)1 (P)3 (Ser/Thr)1 => (GalNAc)1 (GlcA)1 (GlcNAc)1 (Man)1 (Rib-ol)2 (Xyl)2 (P)3 (Ser/Thr)1. G13096 + UDP-D-xylose <=> G13097 + UDP (R12297, EC 2.4.2.-). Catalysed by glycosyltransferase-like protein LARGE: large2 (108264752), 108280014.
11) (GalNAc)1 (GlcA)1 (GlcNAc)1 (Man)1 (Rib-ol)2 (Xyl)2 (P)3 (Ser/Thr)1 => (GalNAc)1 (GlcA)2 (GlcNAc)1 (Man)1 (Rib-ol)2 (Xyl)2 (P)3 (Ser/Thr)1. G13097 + UDP-D-glucuronate <=> G13098 + UDP (R12298, EC 2.4.1.-). Catalysed by glycosyltransferase-like protein LARGE: large2, 108280014.

Further reactions:
(Man)1 (Ser/Thr)1 => (GlcNAc)1 (Man)1 (Ser/Thr)1. UDP-N-acetyl-D-glucosamine + G13027 <=> UDP + G13026 (R07619, EC 2.4.1.-). Catalysed by beta-1,2-N-acetylglucosaminyltransferase: pomgnt1 (108272261).
(GlcNAc)1 (Man)1 (Ser/Thr)1 => (GlcNAc)2 (Man)1 (Ser/Thr)1. UDP-N-acetyl-D-glucosamine + G13026 <=> UDP + G13028 (R07621, EC 2.4.1.-). Catalysed by mannosyl alpha-1,6-glycoprotein beta-1,6-N-acetyl-glucosaminyltransferase, isozyme B: 108272407, 108274344.

Other genes on the map:
b3gat1a (108263969): galactosylgalactosylxylosylprotein 3-beta-glucuronosyltransferase 1 isoform X1 [K00735; EC 2.4.1.135]
b3gat1b (108276863): galactosylgalactosylxylosylprotein 3-beta-glucuronosyltransferase 1 [K00735; EC 2.4.1.135]
st3gal3a (108271839): ST3 beta-galactoside alpha-2,3-sialyltransferase 3a isoform X2 [K00781; EC 2.4.3.6]
st3gal3b (108280530): ST3 beta-galactoside alpha-2,3-sialyltransferase 3b isoform X1 [K00781; EC 2.4.3.6]
108256900: 4-galactosyl-N-acetylglucosaminide 3-alpha-L-fucosyltransferase 9 [K03663; EC 2.4.1.152]
108263097: 4-galactosyl-N-acetylglucosaminide 3-alpha-L-fucosyltransferase 9 [K03663; EC 2.4.1.152]
fut9a (108270007): 4-galactosyl-N-acetylglucosaminide 3-alpha-L-fucosyltransferase 9 isoform X1 [K03663; EC 2.4.1.152]
si:ch1073-440p11.2 (108274821): 4-galactosyl-N-acetylglucosaminide 3-alpha-L-fucosyltransferase 9 [K03663; EC 2.4.1.152]
108280630: galactoside alpha-1,3-fucosyltransferase 4 [K07632; EC 2.4.1.-]
108260689: beta-1,4-galactosyltransferase 1 [K07966; EC 2.4.1.22, 2.4.1.90, 2.4.1.38, 2.4.1.-]
b4galt1l (108277608): beta-1,4-galactosyltransferase 1 isoform X1 [K07966; EC 2.4.1.22, 2.4.1.90, 2.4.1.38, 2.4.1.-]
b4galt2 (108267387): beta-1,4-galactosyltransferase 2 [K07967; EC 2.4.1.22, 2.4.1.90, 2.4.1.38, 2.4.1.-]
si:dkey-199f5.8 (108256292): beta-1,4-galactosyltransferase 3 isoform X2 [K07968; EC 2.4.1.90, 2.4.1.38, 2.4.1.-]
b4galt3 (108276285): beta-1,4-galactosyltransferase 3 isoform X2 [K07968; EC 2.4.1.90, 2.4.1.38, 2.4.1.-]
chst10 (108258940): carbohydrate 3-sulfotransferase 10 [K09674; EC 2.8.2.-]
b3gat2 (108263352): galactosylgalactosylxylosylprotein 3-beta-glucuronosyltransferase 2 [K10157; EC 2.4.1.135]

Modules complete in this genome:
O-glycan biosynthesis, mannose type (core M3) (M00872)
